# Nucleotide metabolism > purines > ribonucleotide (RN) anabolism > aminoimidazole RN carboxylase

Organism: Musa acuminata
Source: MapMan bin assignment (PLAZA 5.0)

Genes assigned to this bin (3):
- Ma08_g20890
- Ma08_g20900
- Ma10_g00700

Identifier: 6.1.1.6
Parent bin: Nucleotide metabolism > purines > ribonucleotide (RN) anabolism
